A KEGG organism pathway
Organism: Monosiga brevicollis (Eukaryotes > Protists > other Opisthokonta > Choanoflagellates)
Genes are placed on KEGG's reference pathway by orthology. The organism may not use every step.

Interactions and regulation (reference wiring, genes placed by orthology)
* MONBRDRAFT_34712 [RAB5C] binds MONBRDRAFT_20335 [PIK3C3].
* The complex of MONBRDRAFT_12266 [DYNC1H] group (MONBRDRAFT_12266 [DYNC1H], MONBRDRAFT_11532 [DYNC1H], MONBRDRAFT_26740 [DYNC2H], MONBRDRAFT_15003 [DYNC1I], MONBRDRAFT_31584 [DYNC1LI]) + MONBRDRAFT_15717 [RAB7A] binds the complex of TUA + TUB_2/TUB_1.
* TUA binds TUB_2/TUB_1.

Genes
* MONBRDRAFT_37852: hypothetical protein [K05692]
* MONBRDRAFT_29296: hypothetical protein [K08492]
* MONBRDRAFT_37661: hypothetical protein [K08517]
* MONBRDRAFT_34712: hypothetical protein [K07889]
* MONBRDRAFT_20335: hypothetical protein [K00914; EC 2.7.1.137]
* MONBRDRAFT_2665: hypothetical protein [K12182]
* MONBRDRAFT_37827: hypothetical protein [K02145; EC 7.1.2.2]
* MONBRDRAFT_38294: hypothetical protein [K02147]
* MONBRDRAFT_9843: hypothetical protein [K02148]
* MONBRDRAFT_15580: hypothetical protein [K02149]
* MONBRDRAFT_37555: hypothetical protein [K02150]
* MONBRDRAFT_34619: hypothetical protein [K02151]
* MONBRDRAFT_39166: hypothetical protein [K02152]
* MONBRDRAFT_18895: hypothetical protein [K02154]
* MONBRDRAFT_38079: hypothetical protein [K02146]
* MONBRDRAFT_34046: hypothetical protein [K02144]
* MONBRDRAFT_14391: hypothetical protein [K02155]
* MONBRDRAFT_17271: hypothetical protein [K03661]
* MONBRDRAFT_15717: hypothetical protein [K07897; EC 3.6.5.2]
* MONBRDRAFT_12266: hypothetical protein [K10413]
* MONBRDRAFT_11532: hypothetical protein [K10413]
* MONBRDRAFT_26740: hypothetical protein [K10414]
* MONBRDRAFT_15003: hypothetical protein [K10415]
* MONBRDRAFT_31584: hypothetical protein [K10416]
* TUA (MONBRDRAFT_17634): alpha tubulin [K07374]
* TUB_2 (MONBRDRAFT_44314): beta tubulin [K07375]
* TUB_1 (MONBRDRAFT_44315): beta tubulin [K07375]
* MONBRDRAFT_32550: hypothetical protein [K00921; EC 2.7.1.150]
* MONBRDRAFT_38019: hypothetical protein [K10089]
* MONBRDRAFT_33873: hypothetical protein [K01365; EC 3.4.22.15]
* MONBRDRAFT_38396: hypothetical protein [K10956]
* MONBRDRAFT_33562: hypothetical protein [K09481]
* MONBRDRAFT_19429: hypothetical protein [K07342]
* MONBRDRAFT_20407: hypothetical protein [K08057]
* MONBRDRAFT_3080: hypothetical protein [K08009]
* MONBRDRAFT_33523: hypothetical protein [K21421; EC 1.-.-.-]
* MONBRDRAFT_34510: hypothetical protein [K04392]

Compounds on the reference map, across all species
1-Phosphatidyl-1D-myo-inositol 3-phosphate

The pathway described above: Phagosome - Monosiga brevicollis
KEGG pathway mbr04145
Class: Cellular Processes > Transport and catabolism

Phagocytosis is the process of taking in relatively large particles by a cell, and is a central mechanism in the tissue remodeling, inflammation, and defense against infectious agents. A phagosome is formed when the specific receptors on the phagocyte surface recognize ligands on the particle surface. After formation, nascent phagosomes progressively acquire digestive characteristics. This maturation of phagosomes involves regulated interaction with the other membrane organelles, including recycling endosomes, late endosomes and lysosomes. The fusion of phagosomes and lysosomes releases toxic products that kill most bacteria and degrade them into fragments. However, some bacteria have strategies to escape the bactericidal mechanisms associated with phagocytosis and survive within host phagocytes.

Related pathways
* Endocytosis
